Xylan biosynthesis

Organism: Manihot esculenta
Source: Plant Reactome R-MES-5654909; GO: xylan biosynthetic process (GO:0045492)

Inferred computationally, by protein orthology, from the curated rice pathway; names of forms and residue numbers follow that pathway's proteins.

Part of: Carbohydrate metabolism

Steps (the source gives no order; links and order are inferred where one step's product is used by another):

Step 1. (1->4)-beta-D-xylan [Golgi lumen]->(1->4)-beta-D-xylan (n+1) [Golgi lumen]
Inputs: (1->4)-beta-D-xylan + UDP-Xyl
Outputs: (1->4)-beta-D-xylan (n+1) + UDP
Location: Golgi lumen
Enzyme or catalyst: glycotransferase family GT43, 1,4-beta-D-xylan synthase activity (EC 2.4.2.24)
Where:
  UDP-Xyl = UDP-alpha-D-xylose(2-)
  (1->4)-beta-D-xylan (n+1) = (1->4)-beta-D-xylan
  glycotransferase family GT43 = any of Homologues of Glycosyltranferase family GT43 OsGT43H (LOC_Os04 g01280), LOC110612033, Homologues of glycosyltransferase family GT43 OsGT43A (LOC_Os05 g03174)
  Homologues of Glycosyltranferase family GT43 OsGT43H (LOC_Os04 g01280) = any of LOC110606637, LOC110615824
  Homologues of glycosyltransferase family GT43 OsGT43A (LOC_Os05 g03174) = any of LOC110611163, LOC110620674
Leads to: step 2

Step 2. (1->4)-beta-D-xylan (n+1) [Golgi lumen]->glucuronoxylan [Golgi lumen]
Inputs: (1->4)-beta-D-xylan (n+1) + UDP-GlcA
Outputs: glucuronoxylan + UDP
Location: Golgi lumen
Enzyme or catalyst: Homologues of GUX2 like (LOC_Os03g08600), glucuronoxylan glucuronosyltransferase activity
Where:
  UDP-GlcA = UDP-alpha-D-glucuronate(3-)
  Homologues of GUX2 like (LOC_Os03g08600) = any of LOC110615152, LOC110606701

Genes (7): LOC110606637, LOC110606701, LOC110611163, LOC110612033, LOC110615152, LOC110615824, LOC110620674